27810.t000010 targets (part 1 of 2)
Ricinus communis, PlantRegMap

Method: promoter scan with the factor's binding motif, no further support

Genes with the motif in their promoter (2510):
27374.t000002, 27380.t000005, 27384.t000003, 27394.t000004, 27394.t000010, 27394.t000015, 27397.t000001, 27398.t000002, 27398.t000005, 27403.t000001, 27409.t000001, 27409.t000002, 27423.t000001, 27423.t000002, 27426.t000001, 27431.t000003, 27431.t000004, 27431.t000005, 27431.t000006, 27431.t000007, 27431.t000011, 27436.t000006, 27438.t000001, 27440.t000001, 27440.t000002,
27444.t000003, 27444.t000004, 27451.t000012, 27452.t000001, 27456.t000002, 27462.t000002, 27466.t000001, 27471.t000003, 27471.t000020, 27472.t000005, 27472.t000009, 27472.t000010, 27472.t000011, 27472.t000015, 27472.t000018, 27472.t000022, 27473.t000001, 27473.t000002, 27476.t000001, 27477.t000004, 27477.t000007, 27489.t000001, 27490.t000001, 27490.t000002, 27490.t000003,
27495.t000001, 27497.t000002, 27504.t000023, 27509.t000003, 27518.t000001, 27518.t000002, 27518.t000007, 27519.t000003, 27530.t000002, 27530.t000005, 27530.t000006, 27542.t000002, 27550.t000001, 27567.t000002, 27567.t000003, 27567.t000004, 27568.t000015, 27574.t000003, 27575.t000001, 27580.t000001, 27580.t000002, 27586.t000001, 27586.t000002, 27588.t000002, 27605.t000002,
27608.t000001, 27613.t000003, 27616.t000002, 27623.t000003, 27628.t000002, 27628.t000003, 27629.t000002, 27644.t000001, 27645.t000001, 27645.t000002, 27645.t000003, 27653.t000001, 27653.t000002, 27660.t000004, 27672.t000001, 27672.t000003, 27672.t000004, 27674.t000001, 27674.t000002, 27675.t000002, 27675.t000003, 27675.t000005, 27675.t000006, 27676.t000001, 27688.t000003,
27699.t000003, 27699.t000012, 27708.t000001, 27709.t000003, 27712.t000001, 27712.t000003, 27715.t000006, 27719.t000003, 27732.t000001, 27732.t000015, 27747.t000006, 27749.t000004, 27749.t000005, 27753.t000001, 27758.t000002, 27758.t000011, 27766.t000006, 27777.t000019, 27791.t000001, 27798.t000003, 27798.t000011, 27798.t000014, 27798.t000018, 27810.t000014, 27810.t000029,
27812.t000001, 27812.t000003, 27823.t000001, 27823.t000002, 27839.t000001, 27839.t000002, 27839.t000003, 27839.t000004, 27847.t000003, 27880.t000003, 27880.t000004, 27883.t000003, 27905.t000003, 27910.t000002, 27914.t000008, 27914.t000009, 27914.t000020, 27915.t000004, 27916.t000007, 27923.t000003, 27923.t000004, 27924.t000001, 27924.t000002, 27924.t000003, 27930.t000002,
27934.t000004, 27935.t000002, 27940.t000011, 27945.t000001, 27956.t000010, 27958.t000002, 27960.t000002, 27964.t000017, 27964.t000020, 27965.t000001, 27983.t000005, 27990.t000002, 28000.t000001, 28003.t000004, 28014.t000001, 28020.t000002, 28039.t000001, 28043.t000002, 28043.t000003, 28065.t000001, 28065.t000004, 28067.t000004, 28069.t000003, 28072.t000001, 28073.t000002,
28073.t000003, 28076.t000009, 28082.t000001, 28082.t000004, 28094.t000003, 28108.t000005, 28109.t000002, 28152.t000014, 28153.t000002, 28155.t000002, 28161.t000009, 28166.t000043, 28166.t000057, 28192.t000012, 28193.t000014, 28201.t000001, 28201.t000002, 28205.t000002, 28206.t000004, 28211.t000001, 28211.t000007, 28223.t000002, 28224.t000001, 28226.t000022, 28226.t000037,
28226.t000046, 28226.t000049, 28226.t000053, 28281.t000016, 28281.t000017, 28287.t000001, 28312.t000003, 28320.t000013, 28320.t000037, 28320.t000047, 28323.t000002, 28324.t000012, 28324.t000016, 28324.t000019, 28325.t000001, 28325.t000003, 28330.t000001, 28333.t000008, 28333.t000030, 28334.t000001, 28334.t000002, 28334.t000003, 28334.t000004, 28346.t000001, 28368.t000001,
28368.t000002, 28373.t000003, 28373.t000004, 28382.t000003, 28403.t000001, 28408.t000005, 28422.t000001, 28422.t000002, 28422.t000003, 28422.t000004, 28429.t000002, 28435.t000001, 28438.t000002, 28458.t000003, 28466.t000002, 28466.t000003, 28489.t000003, 28492.t000017, 28493.t000002, 28505.t000001, 28505.t000003, 28506.t000002, 28537.t000001, 28543.t000012, 28550.t000001,
28550.t000002, 28565.t000009, 28565.t000014, 28565.t000020, 28577.t000003, 28582.t000012, 28591.t000001, 28596.t000001, 28596.t000002, 28596.t000004, 28616.t000006, 28617.t000009, 28629.t000001, 28629.t000010, 28629.t000011, 28629.t000012, 28629.t000015, 28633.t000002, 28644.t000011, 28644.t000019, 28647.t000002, 28650.t000007, 28657.t000004, 28657.t000015, 28660.t000004,
28662.t000002, 28675.t000002, 28675.t000003, 28703.t000001, 28708.t000004, 28714.t000005, 28725.t000002, 28738.t000001, 28738.t000005, 28740.t000001, 28740.t000002, 28740.t000003, 28751.t000001, 28753.t000003, 28756.t000001, 28756.t000002, 28756.t000003, 28761.t000001, 28761.t000002, 28767.t000001, 28768.t000002, 28768.t000004, 28777.t000001, 28802.t000006, 28806.t000006,
28809.t000001, 28809.t000003, 28815.t000004, 28827.t000001, 28829.t000002, 28833.t000005, 28842.t000015, 28842.t000017, 28845.t000001, 28854.t000003, 28858.t000002, 28859.t000010, 28872.t000013, 28872.t000014, 28872.t000015, 28883.t000020, 28883.t000025, 28883.t000026, 28901.t000003, 28901.t000004, 28901.t000005, 28909.t000003, 28913.t000001, 28913.t000002, 28920.t000003,
28935.t000002, 28941.t000002, 28941.t000003, 28942.t000002, 28943.t000001, 28943.t000002, 28943.t000003, 28944.t000001, 28944.t000002, 28944.t000004, 28949.t000002, 28959.t000003, 28959.t000004, 28959.t000005, 28961.t000001, 28961.t000002, 28961.t000003, 28962.t000007, 28964.t000002, 28964.t000003, 28966.t000009, 28967.t000001, 28992.t000002, 28993.t000001, 28996.t000001,
28996.t000003, 28998.t000002, 29002.t000003, 29004.t000004, 29005.t000004, 29010.t000007, 29017.t000001, 29017.t000002, 29017.t000003, 29026.t000001, 29026.t000002, 29029.t000005, 29031.t000001, 29031.t000002, 29031.t000003, 29031.t000004, 29031.t000005, 29031.t000006, 29056.t000002, 29056.t000004, 29056.t000005, 29062.t000001, 29070.t000006, 29071.t000001, 29071.t000002,
29087.t000002, 29090.t000003, 29092.t000001, 29096.t000001, 29100.t000001, 29100.t000002, 29100.t000003, 29100.t000005, 29100.t000006, 29100.t000007, 29100.t000008, 29104.t000001, 29119.t000002, 29119.t000003, 29119.t000004, 29126.t000001, 29129.t000001, 29158.t000009, 29168.t000017, 29168.t000023, 29169.t000001, 29176.t000002, 29180.t000001, 29188.t000002, 29196.t000002,
29196.t000003, 29196.t000004, 29207.t000001, 29212.t000013, 29221.t000001, 29221.t000003, 29232.t000001, 29232.t000002, 29232.t000003, 29238.t000002, 29250.t000004, 29263.t000005, 29264.t000001, 29276.t000001, 29299.t000001, 29308.t000011, 29330.t000001, 29330.t000002, 29333.t000032, 29333.t000045, 29341.t000002, 29346.t000003, 29350.t000003, 29351.t000003, 29354.t000002,
29374.t000002, 29382.t000001, 29392.t000001, 29392.t000002, 29392.t000003, 29404.t000004, 29411.t000001, 29439.t000004, 29439.t000013, 29443.t000001, 29447.t000001, 29475.t000009, 29485.t000007, 29527.t000002, 29527.t000003, 29568.t000002, 29568.t000017, 29577.t000001, 29577.t000011, 29583.t000005, 29584.t000004, 29584.t000014, 29586.t000022, 29586.t000026, 29588.t000035,
29588.t000038, 29589.t000057, 29591.t000002, 29591.t000009, 29596.t000003, 29596.t000036, 29596.t000037, 29598.t000007, 29598.t000014, 29598.t000027, 29601.t000014, 29601.t000025, 29609.t000001, 29609.t000002, 29609.t000016, 29610.t000016, 29610.t000019, 29611.t000013, 29612.t000001, 29612.t000002, 29612.t000013, 29613.t000001, 29616.t000001, 29619.t000002, 29619.t000014,
29620.t000005, 29624.t000001, 29625.t000004, 29625.t000050, 29627.t000005, 29628.t000041, 29629.t000054, 29629.t000076, 29630.t000025, 29630.t000032, 29631.t000002, 29631.t000015, 29631.t000031, 29631.t000049, 29632.t000003, 29633.t000034, 29633.t000046, 29633.t000049, 29634.t000003, 29634.t000078, 29634.t000082, 29634.t000095, 29636.t000008, 29637.t000013, 29637.t000044,
29637.t000045, 29638.t000016, 29641.t000022, 29643.t000014, 29644.t000015, 29646.t000047, 29646.t000049, 29646.t000050, 29647.t000008, 29647.t000040, 29647.t000042, 29647.t000043, 29647.t000050, 29647.t000054, 29647.t000059, 29647.t000067, 29647.t000072, 29647.t000078, 29647.t000079, 29647.t000103, 29647.t000108, 29648.t000004, 29648.t000005, 29648.t000020, 29648.t000039,
29648.t000077, 29648.t000089, 29653.t000007, 29657.t000002, 29660.t000004, 29660.t000016, 29660.t000023, 29661.t000020, 29661.t000036, 29662.t000021, 29666.t000003, 29666.t000028, 29668.t000015, 29669.t000039, 29670.t000001, 29673.t000021, 29673.t000046, 29675.t000009, 29680.t000057, 29680.t000072, 29680.t000073, 29680.t000093, 29681.t000051, 29681.t000057, 29681.t000063,
29684.t000001, 29686.t000002, 29687.t000009, 29693.t000041, 29693.t000045, 29693.t000072, 29693.t000075, 29701.t000008, 29701.t000025, 29701.t000026, 29701.t000030, 29703.t000015, 29703.t000016, 29703.t000040, 29703.t000075, 29705.t000018, 29706.t000010, 29706.t000026, 29708.t000003, 29709.t000032, 29709.t000035, 29711.t000006, 29711.t000011, 29716.t000007, 29716.t000013,
29716.t000014, 29718.t000005, 29719.t000004, 29724.t000002, 29724.t000035, 29724.t000047, 29726.t000055, 29726.t000167, 29726.t000176, 29726.t000183, 29726.t000201, 29726.t000219, 29728.t000022, 29728.t000029, 29729.t000037, 29729.t000084, 29732.t000009, 29732.t000011, 29733.t000012, 29734.t000009, 29736.t000007, 29736.t000023, 29736.t000052, 29736.t000061, 29737.t000015,
29738.t000023, 29738.t000030, 29738.t000044, 29739.t000009, 29739.t000013, 29739.t000047, 29739.t000061, 29739.t000110, 29739.t000115, 29739.t000131, 29739.t000170, 29739.t000174, 29739.t000190, 29742.t000001, 29742.t000010, 29742.t000078, 29745.t000009, 29745.t000019, 29747.t000020, 29747.t000036, 29747.t000040, 29751.t000062, 29751.t000117, 29753.t000005, 29756.t000033,
29757.t000008, 29757.t000023, 29757.t000036, 29758.t000027, 29758.t000040, 29759.t000009, 29760.t000002, 29760.t000007, 29765.t000017, 29773.t000004, 29776.t000006, 29780.t000028, 29780.t000065, 29780.t000076, 29780.t000077, 29785.t000007, 29785.t000019, 29785.t000027, 29788.t000015, 29791.t000007, 29791.t000015, 29792.t000004, 29792.t000005, 29792.t000006, 29792.t000026,
29794.t000015, 29794.t000130, 29794.t000131, 29794.t000142, 29794.t000163, 29794.t000166, 29794.t000172, 29801.t000007, 29801.t000147, 29801.t000148, 29801.t000170, 29804.t000032, 29804.t000033, 29804.t000061, 29804.t000072, 29804.t000073, 29805.t000013, 29805.t000027, 29805.t000052, 29805.t000074, 29806.t000045, 29807.t000019, 29807.t000022, 29811.t000015, 29813.t000009,
29814.t000023, 29815.t000009, 29816.t000002, 29816.t000026, 29819.t000002, 29820.t000031, 29820.t000032, 29820.t000039, 29820.t000046, 29820.t000049, 29822.t000018, 29822.t000032, 29822.t000035, 29822.t000042, 29822.t000076, 29822.t000144, 29822.t000153, 29822.t000176, 29822.t000178, 29823.t000013, 29825.t000011, 29827.t000019, 29827.t000043, 29827.t000111, 29827.t000113,
29827.t000118, 29827.t000132, 29830.t000067, 29835.t000015, 29835.t000027, 29835.t000032, 29836.t000016, 29838.t000004, 29838.t000006, 29838.t000023, 29838.t000087, 29838.t000092, 29838.t000094, 29841.t000053, 29841.t000147, 29841.t000153, 29841.t000154, 29841.t000159, 29841.t000161, 29842.t000052, 29842.t000064, 29842.t000078, 29842.t000079, 29842.t000102, 29842.t000123,
29844.t000024, 29844.t000088, 29844.t000100, 29844.t000156, 29844.t000157, 29844.t000166, 29844.t000167, 29845.t000001, 29847.t000006, 29847.t000014, 29848.t000008, 29848.t000107, 29848.t000118, 29848.t000127, 29848.t000159, 29848.t000166, 29848.t000180, 29848.t000216, 29848.t000260, 29851.t000006, 29851.t000034, 29851.t000100, 29851.t000108, 29851.t000141, 29852.t000013,
29852.t000028, 29854.t000019, 29863.t000013, 29863.t000025, 29864.t000074, 29866.t000004, 29868.t000015, 29869.t000005, 29869.t000013, 29869.t000024, 29869.t000059, 29873.t000001, 29877.t000004, 29877.t000009, 29881.t000002, 29883.t000032, 29883.t000046, 29889.t000049, 29889.t000073, 29889.t000082, 29889.t000083, 29889.t000097, 29889.t000146, 29889.t000147, 29889.t000161,
29889.t000182, 29900.t000019, 29900.t000027, 29900.t000035, 29900.t000069, 29900.t000090, 29904.t000001, 29904.t000002, 29904.t000020, 29904.t000037, 29904.t000047, 29904.t000064, 29904.t000094, 29904.t000107, 29904.t000146, 29907.t000004, 29907.t000006, 29908.t000031, 29908.t000059, 29908.t000067, 29908.t000113, 29908.t000195, 29908.t000273, 29908.t000280, 29908.t000298,
29908.t000330, 29910.t000018, 29910.t000032, 29912.t000001, 29912.t000040, 29912.t000060, 29912.t000081, 29912.t000085, 29912.t000095, 29912.t000099, 29912.t000139, 29912.t000145, 29912.t000157, 29912.t000173, 29912.t000258, 29912.t000304, 29912.t000306, 29912.t000307, 29912.t000310, 29912.t000314, 29916.t000003, 29917.t000006, 29917.t000015, 29917.t000048, 29917.t000050,
29917.t000061, 29917.t000064, 29917.t000079, 29921.t000001, 29923.t000026, 29923.t000031, 29923.t000038, 29923.t000051, 29927.t000018, 29927.t000035, 29927.t000037, 29929.t000009, 29929.t000010, 29929.t000085, 29929.t000089, 29929.t000090, 29929.t000102, 29929.t000113, 29929.t000131, 29929.t000223, 29929.t000241, 29929.t000290, 29932.t000005, 29932.t000009, 29933.t000008,
29933.t000015, 29933.t000019, 29933.t000086, 29940.t000002, 29940.t000006, 29942.t000008, 29942.t000012, 29942.t000028, 29950.t000021, 29950.t000026, 29953.t000022, 29957.t000024, 29957.t000045, 29957.t000051, 29958.t000002, 29964.t000004, 29967.t000006, 29968.t000034, 29970.t000046, 29976.t000021, 29976.t000022, 29977.t000004, 29981.t000009, 29983.t000028, 29983.t000035,
29983.t000055, 29983.t000084, 29983.t000117, 29983.t000124, 29983.t000163, 29983.t000179, 29983.t000184, 29983.t000203, 29986.t000003, 29986.t000023, 29986.t000042, 29986.t000049, 29986.t000053, 29986.t000068, 29990.t000004, 29992.t000007, 29992.t000031, 29992.t000037, 29993.t000006, 29993.t000038, 29999.t000006, 30000.t000006, 30000.t000007, 30003.t000002, 30003.t000023,
30005.t000009, 30005.t000023, 30008.t000016, 30008.t000026, 30008.t000037, 30009.t000008, 30014.t000018, 30020.t000013, 30024.t000032, 30024.t000059, 30024.t000060, 30025.t000008, 30025.t000010, 30025.t000026, 30026.t000012, 30026.t000030, 30026.t000034, 30026.t000067, 30027.t000019, 30027.t000040, 30032.t000018, 30040.t000008, 30040.t000014, 30042.t000028, 30042.t000029,
30045.t000013, 30048.t000011, 30054.t000008, 30054.t000027, 30054.t000034, 30055.t000008, 30055.t000013, 30055.t000016, 30055.t000034, 30055.t000048, 30055.t000051, 30055.t000076, 30055.t000079, 30055.t000086, 30055.t000095, 30058.t000007, 30060.t000014, 30064.t000005, 30066.t000007, 30068.t000007, 30068.t000009, 30068.t000040, 30068.t000057, 30068.t000066, 30068.t000090,
30068.t000121, 30068.t000155, 30070.t000005, 30071.t000004, 30072.t000048, 30073.t000018, 30073.t000068, 30073.t000071, 30073.t000073, 30073.t000077, 30073.t000078, 30073.t000120, 30074.t000002, 30074.t000005, 30074.t000013, 30074.t000033, 30074.t000059, 30074.t000064, 30074.t000074, 30075.t000018, 30075.t000036, 30075.t000052, 30076.t000001, 30076.t000029, 30076.t000064,
30076.t000094, 30076.t000099, 30076.t000125, 30076.t000138, 30076.t000149, 30076.t000187, 30076.t000198, 30076.t000201, 30076.t000243, 30076.t000251, 30076.t000265, 30078.t000005, 30078.t000055, 30078.t000108, 30079.t000013, 30091.t000008, 30093.t000002, 30093.t000003, 30093.t000004, 30093.t000006, 30098.t000001, 30098.t000017, 30098.t000039, 30099.t000021, 30099.t000029,
30099.t000030, 30099.t000044, 30099.t000063, 30106.t000008, 30113.t000005, 30114.t000001, 30114.t000012, 30114.t000017, 30115.t000007, 30116.t000018, 30116.t000020, 30122.t000002, 30125.t000002, 30128.t000009, 30128.t000010, 30128.t000018, 30128.t000048, 30128.t000107, 30128.t000161, 30128.t000168, 30128.t000180, 30128.t000181, 30128.t000196, 30128.t000214, 30128.t000215,
30128.t000244, 30128.t000346, 30128.t000359, 30128.t000378, 30128.t000403, 30128.t000444, 30128.t000457, 30128.t000459, 30128.t000463, 30128.t000487, 30128.t000499, 30128.t000506, 30128.t000514, 30129.t000005, 30129.t000026, 30130.t000008, 30131.t000019, 30131.t000068, 30131.t000083, 30131.t000096, 30131.t000113, 30131.t000124, 30131.t000126, 30131.t000156, 30131.t000171,
30131.t000175, 30131.t000182, 30131.t000184, 30131.t000199, 30131.t000236, 30131.t000253, 30131.t000264, 30131.t000272, 30131.t000276, 30131.t000325, 30131.t000365, 30131.t000383, 30131.t000415, 30131.t000447, 30133.t000004, 30136.t000019, 30136.t000043, 30136.t000044, 30137.t000004, 30137.t000014, 30138.t000007, 30138.t000043, 30138.t000073, 30138.t000126, 30138.t000242,
30138.t000243, 30140.t000003, 30142.t000024, 30143.t000026, 30143.t000028, 30143.t000029, 30145.t000002, 30146.t000019, 30146.t000046, 30146.t000049, 30146.t000053, 30146.t000100, 30146.t000112, 30146.t000167, 30146.t000169, 30147.t000015, 30147.t000027, 30147.t000048, 30147.t000103, 30147.t000155, 30147.t000178, 30147.t000209, 30147.t000211, 30147.t000231, 30147.t000233,
30147.t000259, 30147.t000288, 30147.t000296, 30147.t000326, 30147.t000412, 30147.t000423, 30147.t000432, 30147.t000435, 30147.t000485, 30147.t000490, 30147.t000558, 30147.t000602, 30147.t000619, 30147.t000646, 30147.t000682, 30147.t000683, 30147.t000714, 30148.t000046, 30148.t000061, 30148.t000072, 30152.t000013, 30152.t000068, 30152.t000072, 30153.t000010, 30154.t000007,
30154.t000026, 30155.t000010, 30155.t000024, 30156.t000058, 30160.t000004, 30162.t000027, 30162.t000035, 30167.t000033, 30167.t000034, 30169.t000022, 30169.t000172, 30169.t000187, 30169.t000196, 30169.t000226, 30169.t000235, 30169.t000242, 30169.t000283, 30169.t000298, 30169.t000356, 30169.t000359, 30169.t000371, 30170.t000002, 30170.t000003, 30170.t000033, 30170.t000038,
30170.t000047, 30170.t000089, 30170.t000099, 30170.t000160, 30170.t000164, 30170.t000183, 30170.t000184, 30170.t000255, 30170.t000297, 30170.t000318, 30170.t000343, 30170.t000369, 30170.t000466, 30170.t000502, 30170.t000504, 30170.t000519, 30170.t000520, 30170.t000525, 30170.t000550, 30170.t000558, 30170.t000559, 30170.t000564, 30170.t000567, 30170.t000597, 30170.t000615,
30170.t000661, 30170.t000668, 30170.t000678, 30171.t000004, 30171.t000009, 30174.t000004, 30174.t000045, 30174.t000103, 30174.t000121, 30174.t000123, 30174.t000133, 30174.t000144, 30174.t000191, 30174.t000250, 30174.t000319, 30174.t000332, 30174.t000349, 30174.t000358, 30174.t000433, 30174.t000522, 30174.t000546, 30178.t000016, 30179.t000027, 30180.t000001, 30180.t000030,
30183.t000034, 30186.t000015, 30186.t000027, 30189.t000025, 30190.t000002, 30190.t000022, 30190.t000024, 30190.t000028, 30190.t000048, 30190.t000063, 30190.t000082, 30190.t000111, 30190.t000113, 30190.t000130, 30190.t000131, 30190.t000182, 30190.t000188, 30190.t000213, 30190.t000249, 30190.t000376, 30190.t000430, 30190.t000499, 30190.t000514, 30190.t000525, 30190.t000532,
30190.t000546, 30190.t000575, 30190.t000576, 30193.t000006, 30198.t000030, 30199.t000016, 30200.t000011, 30200.t000014, 30204.t000021, 30204.t000065, 30205.t000031, 30206.t000024, 30206.t000025, 30209.t000031, 30209.t000033, 30209.t000035, 30213.t000004, 30217.t000001, 30217.t000002, 30217.t000006, 30221.t000039, 30225.t000041, 30246.t000001, 30265.t000002, 30274.t000001,
30284.t000002, 30316.t000001, 30332.t000002, 30332.t000003, 30336.t000001, 30339.t000001, 30347.t000001, 30347.t000002, 30352.t000002, 30353.t000001, 30354.t000001, 30359.t000001, 30359.t000002, 30360.t000001, 30365.t000001, 30373.t000002, 30374.t000001, 30376.t000001, 30388.t000002, 30394.t000001, 30394.t000002, 30420.t000001, 30420.t000002, 30421.t000001, 30421.t000002
